Organism: Paraburkholderia xenovorans LB400, genome GCF_000013645.1 (Betaproteobacteria); 3 of 4 orthologous groups of one pathway present.

- FhaC, Two-partner (type Vb) secretion system  protein, HlyB/FhaC/ShlB/HecB family (COG2831): BXE_RS03930 (WP_011487119.1, 584 aa), BXE_RS07890 (WP_011487828.1, 584 aa), BXE_RS08070 (WP_011487859.1, 569 aa), BXE_RS36045 (WP_040124276.1, 591 aa), BXE_RS41990 (WP_233518933.1, 517 aa)
- TamB, Autotransporter translocation and assembly protein TamB (COG2911): BXE_RS04695 (WP_011487258.1, 1435 aa)
- Hia, Type Vc autotransporter adhesin, Ata/Hia family (COG5295): BXE_RS14410 (WP_011489014.1, 810 aa), BXE_RS18955 (WP_237712041.1, 4610 aa), BXE_RS22660 (WP_167540885.1, 3178 aa), BXE_RS25820 (WP_011491075.1, 1246 aa)
Not found in this genome: EstA (COG5571)

Pathway or system: Type V secretion system.
